Organism: Drosophila melanogaster

Receptors in cell-cell communication lists:
Ror (Tyrosine-protein kinase transmembrane receptor Ror): listed by FlyPhoneDB2; other; moderate rank; prediction
drl (Inactive tyrosine-protein kinase Drl): listed by FlyPhoneDB2; other; moderate rank; prediction

Ligand: uif